Organism: Oryza sativa Japonica Group

Ligands in cell-cell communication lists:
- Os01g0580200 (Beta-galactosidase 2): listed by PlantPhoneDB; from orthologs

Receptor: MST5
Protein name: Sugar transport protein MST5